# DNA damage response

Organism: Salvia bowleyana
Source: MapMan bin assignment (PLAZA 5.0)

DNA damage response > DNA damage sensing and signalling (7):
- SalBow6G4599
- SalBow5G1563
- SalBow7G2204
- SalBow5G1234
- SalBow1G1748
- SalBow2G1795
- SalBow6G3153

DNA damage response > DNA-protein crosslink (DPC) repair (1):
- SalBow6G3752

DNA damage response > DNA repair polymerase activities (5):
- SalBow3G4263
- SalBow2G3534
- SalBow2G2775
- SalBow5G4858
- SalBow4G0524

DNA damage response > homologous recombination repair (HR) (26):
- SalBow7G2237
- SalBow6G1528
- SalBow5G0870
- SalBow5G4122
- SalBow7G2189
- SalBow8G0828
- SalBow2G2365
- SalBow8G0881
- SalBow8G0847
- SalBow2G1218
- SalBow3G2312
- SalBow6G2044
- SalBow5G3428
- SalBow4G2162
- SalBow4G3219
- SalBow5G2177
- SalBow5G1296
- SalBow3G3212
- SalBow5G3083
- SalBow6G7134
- SalBow5G0042
- SalBow5G3922
- SalBow4G2766
- SalBow5G2001
- SalBow2G3639
- SalBow7G0119

DNA damage response > nonhomologous end-joining (NHEJ) repair (3):
- SalBow3G4015
- SalBow6G6699
- SalBow8G0102

DNA damage response > base excision repair (BER) (13):
- SalBow1G3547
- SalBow7G0323
- SalBow4G0333
- SalBow7G1435
- SalBow7G2694
- SalBow6G6340
- SalBow3G0225
- SalBow1G5269
- SalBow8G1024
- SalBow2G1977
- SalBow2G2230
- SalBow1G5332
- SalBow2G3638

DNA damage response > nucleotide excision repair (NER) (20):
- SalBow3G0912
- SalBow6G6985
- SalBow3G0693
- SalBow8G0777
- SalBow4G1053
- SalBow5G4682
- SalBow1G4075
- SalBow7G3475
- SalBow6G2605
- SalBow3G0169
- SalBow6G6939
- SalBow1G3935
- SalBow7G0803
- SalBow6G3462
- SalBow3G2635
- SalBow7G1071
- SalBow8G3918
- SalBow1G4213
- SalBow3G1513
- SalBow1G5824

DNA damage response > mismatch repair (MMR) (5):
SalBow7G4073, SalBow1G8271, SalBow3G2997, SalBow3G3296, SalBow4G2537

DNA damage response > interstrand crosslink (ICL) repair (1):
SalBow1G3777

DNA damage response > photoreactivation (2):
SalBow2G3379, SalBow6G1575

Identifier: 14
Child terms with annotated genes: DNA damage response > DNA damage sensing and signalling (7); DNA damage response > DNA-protein crosslink (DPC) repair (1); DNA damage response > DNA repair polymerase activities (5); DNA damage response > homologous recombination repair (HR) (26); DNA damage response > nonhomologous end-joining (NHEJ) repair (3); DNA damage response > base excision repair (BER) (13); DNA damage response > nucleotide excision repair (NER) (20); DNA damage response > mismatch repair (MMR) (5); DNA damage response > interstrand crosslink (ICL) repair (1); DNA damage response > photoreactivation (2)
